Glutathione metabolism in Bacillus velezensis FZB42

Class: Sulfur metabolism. Proteins placed by automatic annotation (unreviewed entries).

Member: gamma-glutamyltransferase (EC 2.3.2.2); glutathione gamma-glutamate hydrolase (EC 3.4.19.13). Genes: ggt (RBAM_033270, A7Z9I1)
  an N-terminal (5-L-glutamyl)-[peptide] + an alpha-amino acid = 5-L-glutamyl amino acid + an N-terminal L-alpha-aminoacyl-[peptide] [RHEA:23904]
  glutathione + H2O = L-cysteinylglycine + L-glutamate [RHEA:28807]
  an S-substituted glutathione + H2O = an S-substituted L-cysteinylglycine + L-glutamate [RHEA:59468]
Member: glutathione gamma-glutamate hydrolase (EC 3.4.19.13); gamma-glutamyltransferase (EC 2.3.2.2). Genes: ggt (RBAM_018540, A7Z5E0)
  an S-substituted glutathione + H2O = an S-substituted L-cysteinylglycine + L-glutamate [RHEA:59468]
  an N-terminal (5-L-glutamyl)-[peptide] + an alpha-amino acid = 5-L-glutamyl amino acid + an N-terminal L-alpha-aminoacyl-[peptide] [RHEA:23904]
  glutathione + H2O = L-cysteinylglycine + L-glutamate [RHEA:28807]
